A KEGG organism pathway
Organism: Streptomyces spinosirectus (Prokaryotes > Bacteria > Actinomycetota > Streptomyces)
Genes are placed on KEGG's reference pathway by orthology. The organism may not use every step.

[Reactions]
Palmitoyl-CoA => Hexadecanoic acid. Palmitoyl-CoA + H2O <=> CoA + Hexadecanoic acid (R01274, EC 3.1.2.20). Catalysed by acyl-CoA thioesterase II: LXH13_15455, LXH13_04875.
Octadecanoyl-[acyl-carrier protein] => Oleoyl-[acyl-carrier protein]. Octadecanoyl-[acyl-carrier protein] + 2 Reduced ferredoxin + Oxygen + 2 H+ <=> Oleoyl-[acyl-carrier protein] + 2 Oxidized ferredoxin + 2 H2O (R03370, EC 1.14.19.2). Catalysed by acyl-[acyl-carrier protein] desaturase: LXH13_33120.
Stearoyl-CoA => Oleoyl-CoA. Stearoyl-CoA + 2 Ferrocytochrome b5 + Oxygen + 2 H+ <=> Oleoyl-CoA + 2 Ferricytochrome b5 + 2 H2O (R02222, EC 1.14.19.1). Catalysed by stearoyl-CoA desaturase (Delta-9 desaturase): LXH13_24045.
Palmitoyl-CoA => Palmitoleoyl-CoA. Palmitoyl-CoA + 2 Ferrocytochrome b5 + Oxygen + 2 H+ <=> Palmitoleoyl-CoA + 2 Ferricytochrome b5 + 2 H2O (R12173, EC 1.14.19.1). Catalysed by stearoyl-CoA desaturase (Delta-9 desaturase): LXH13_24045.

This pathway is Biosynthesis of unsaturated fatty acids - Streptomyces spinosirectus.
KEGG pathway sspn01040
Class: Metabolism > Lipid metabolism
